Organism: Allostigmatella aurantiaca DW4/3-1. Proteins placed by automatic annotation (unreviewed entries).

Sub-pathway: menaquinol from 1,4-dihydroxy-2-naphthoate
Step 1 of 2: 1,4-dihydroxy-2-naphthoate polyprenyltransferase (EC 2.5.1.74). Genes: menA (STAUR_4047, E3FMQ2)
  an all-trans-polyprenyl diphosphate + 1,4-dihydroxy-2-naphthoate + H(+) = a 2-demethylmenaquinol + CO2 + diphosphate [RHEA:26478]
Step 2 of 2: demethylmenaquinone methyltransferase (EC 2.1.1.163). Genes: menG (STAUR_4355, E3FTZ5)
  a 2-demethylmenaquinol + S-adenosyl-L-methionine = a menaquinol + S-adenosyl-L-homocysteine + H(+) [RHEA:42640]

Not placed at a step:
Member: o-succinylbenzoate synthase (EC 4.2.1.113). Genes: menC (STAUR_4048, E3FMQ3)
  (1R,6R)-6-hydroxy-2-succinyl-cyclohexa-2,4-diene-1-carboxylate = 2-succinylbenzoate + H2O [RHEA:10196]
Member: 2-succinyl-5-enolpyruvyl-6-hydroxy-3-cyclohexene-1-carboxylic-acid synthase (EC 2.2.1.9). Genes: menD (STAUR_4045, Q08SJ3)
  isochorismate + 2-oxoglutarate + H(+) = 5-enolpyruvoyl-6-hydroxy-2-succinyl-cyclohex-3-ene-1-carboxylate + CO2 [RHEA:25593]
Member: 2-succinyl-6-hydroxy-2,4-cyclohexadiene-1-carboxylate synthase (EC 4.2.99.20). Genes: menH (STAUR_4046, E3FMQ1)
  5-enolpyruvoyl-6-hydroxy-2-succinyl-cyclohex-3-ene-1-carboxylate = (1R,6R)-6-hydroxy-2-succinyl-cyclohexa-2,4-diene-1-carboxylate + pyruvate [RHEA:25597]
Member: 1,4-dihydroxy-2-naphthoyl-CoA synthase (EC 4.1.3.36). Genes: menB (STAUR_1786, E3FTH6)
  2-succinylbenzoyl-CoA + H(+) = 1,4-dihydroxy-2-naphthoyl-CoA + H2O [RHEA:26562]
Other members. Genes: STAUR_3560 (E3FDT5), STAUR_3446 (E3G033), STAUR_3448 (E3G035)

Pathway: menaquinone biosynthesis (quinol/quinone metabolism) in Allostigmatella aurantiaca DW4/3-1.
